Plant cellulose biosynthesis in Vigna angularis var. angularis

Class: Glycan metabolism. Proteins placed by automatic annotation (unreviewed entries).

Member: cellulose synthase (UDP-forming) (EC 2.4.1.12). Genes: Vigan.01G077100 (VIGAN_01077100, A0A0S3QYD4), Vigan.01G180200 (VIGAN_01180200, A0A0S3R0N7), Vigan.01G412400 (VIGAN_01412400, A0A0S3R6L6), Vigan.02G076500 (VIGAN_02076500, A0A0S3RC41), Vigan.02G082300 (VIGAN_02082300, A0A0S3RC48), Vigan.02G277200 (VIGAN_02277200, A0A0S3RGR7), Vigan.02G319900 (VIGAN_02319900, A0A0S3RHU4), Vigan.06G010400 (VIGAN_06010400, A0A0S3S8T1), Vigan.07G228700 (VIGAN_07228700, A0A0S3SKH8), Vigan.08G092400 (VIGAN_08092400, A0A0S3SNB6), Vigan.11G137200 (VIGAN_11137200, A0A0S3T9Y2)
  [(1->4)-beta-D-glucosyl](n) + UDP-alpha-D-glucose = [(1->4)-beta-D-glucosyl](n+1) + UDP + H(+) [RHEA:19929]
